Lipid metabolism > lipid degradation > triacylglycerol lipase activities > diacyl-/triacylglycerol lipase activities
Calamus simplicifolius, MapMan bin assignment (PLAZA 5.0)

Identifier: 5.7.1.2
Parent bin: Lipid metabolism > lipid degradation > triacylglycerol lipase activities
Child terms with annotated genes: Lipid metabolism > lipid degradation > triacylglycerol lipase activities > diacyl-/triacylglycerol lipase activities > lipase (Patatin/SDP) (3); Lipid metabolism > lipid degradation > triacylglycerol lipase activities > diacyl-/triacylglycerol lipase activities > lipase (LIP) (9); Lipid metabolism > lipid degradation > triacylglycerol lipase activities > diacyl-/triacylglycerol lipase activities > lipase (OBL) (13); Lipid metabolism > lipid degradation > triacylglycerol lipase activities > diacyl-/triacylglycerol lipase activities > lipase (ATGL) (4)

Lipid metabolism > lipid degradation > triacylglycerol lipase activities > diacyl-/triacylglycerol lipase activities > lipase (Patatin/SDP) (3):
CALSI_Maker00022393, CALSI_Maker00001864, CALSI_Maker00011028

Lipid metabolism > lipid degradation > triacylglycerol lipase activities > diacyl-/triacylglycerol lipase activities > lipase (LIP) (9):
CALSI_Maker00000692, CALSI_Maker00002330, CALSI_Maker00006903, CALSI_Maker00020072, CALSI_Maker00030414, CALSI_Maker00032365, CALSI_Maker00033967, CALSI_Maker00037609, CALSI_Maker00038914

Lipid metabolism > lipid degradation > triacylglycerol lipase activities > diacyl-/triacylglycerol lipase activities > lipase (OBL) (13):
CALSI_Maker00047058 CALSI_Maker00016978 CALSI_Maker00011210 CALSI_Maker00044346 CALSI_Maker00039760 CALSI_Maker00046629 CALSI_Maker00038538 CALSI_Maker00047708 CALSI_Maker00001478 CALSI_Maker00025576 CALSI_Maker00003435 CALSI_Maker00044350 CALSI_Maker00038537

Lipid metabolism > lipid degradation > triacylglycerol lipase activities > diacyl-/triacylglycerol lipase activities > lipase (ATGL) (4):
CALSI_Maker00013232, CALSI_Maker00018112, CALSI_Maker00019389, CALSI_Maker00023995
